Fatty Acid Oxidation (SMP0373357)

Organism: Bacteroides pyogenes DSM 20611 = JCM 6294
Category: Metabolite Pathway / Metabolic
Propagated by homology from SMP0000781

Summary:
Fatty acid oxidation is also known as beta-oxidation. The fatty acid oxidation pathway converts fatty acids into acetyl-CoA under both anaerobic and aerobic conditions. Enzymes in this pathway can process short and long chain fatty acids, both starting the conversion of acyl-CoA to enoyl-CoA. The pathway continues in a cycle, each turn removing two carbon atoms from the input acyl-CoA to produce acetyl-CoA and NADH. Fatty acids are an important source of energy because they can be reduced due to their anhydrous properties. In addition, fatty acid oxidation yields more energy when compared to carbohydrates.

Proteins:
3-oxoacyl-[acyl-carrier-protein] synthase 2; Uncharacterized protein

Genes in the diagram:
menB, JCM6294_284, JCM6294_581

Compounds and other labels in the diagram:
(3S)-3-hydroxyacyl-CoA ; a 2,3,4- saturated fatty acid; a 2,3,4-saturated fatty acyl CoA ; a 3-oxoacyl-CoA ; Acetyl-CoA; Adenosine monophosphate; Adenosine triphosphate; an oxidized electron-transfer flavoprotein ; a trans-2-enoyl-CoA ; Coenzyme A; Hydrogen Ion; NAD; NADH; Pyrophosphate; Reduced electron-transfer flavoprotein; Water